Organism: Oryza glaberrima
Source: PlantRegMap (part 4 of 5)
Method: promoter motif matches that lie in conserved elements or pass the FunTFBS conservation filter

Targets with a motif in a conserved element, continued:
ORGLA06G0118800 EPlOGLG00000035491 ORGLA01G0050200 ORGLA04G0194400 ORGLA08G0008600 ORGLA07G0249600 EPlOGLG00000001899 ORGLA04G0184600 ORGLA03G0382500 ORGLA03G0096500 ORGLA02G0162700 ORGLA01G0061900 ORGLA09G0141900 EPlOGLG00000001803 ORGLA03G0268000 ORGLA05G0141000 ORGLA09G0161000 ORGLA08G0219600 ORGLA02G0205000 ORGLA03G0120300 ORGLA03G0170700 ORGLA01G0380000 ORGLA01G0355800 ORGLA06G0028900 ORGLA04G0136700
ORGLA02G0286800 EPlOGLG00000031850 ORGLA12G0061800 ORGLA03G0330900 ORGLA04G0172400 EPlOGLG00000012628 EPlOGLG00000016540 ORGLA02G0239100 ORGLA05G0218200 ORGLA02G0360900 EPlOGLG00000025372 ORGLA03G0061700 ORGLA07G0180100 ORGLA03G0277800 EPlOGLG00000022078 ORGLA05G0133400 MED20 ORGLA03G0085100 ORGLA05G0158300 ORGLA03G0297400 ORGLA11G0028200 ORGLA05G0157600 ORGLA08G0178000 EPlOGLG00000003139 ORGLA01G0100600
ORGLA09G0142300 EPlOGLG00000015880 ORGLA08G0041000 ORGLA12G0132400 ORGLA01G0236900 ORGLA06G0043600 ORGLA12G0173500 ORGLA11G0116600 ORGLA08G0018600 ORGLA04G0243700 ORGLA07G0196600 ORGLA07G0120000 EPlOGLG00000016071 ORGLA06G0071500 ORGLA06G0236000 ORGLA01G0348500 ORGLA01G0230700 EPlOGLG00000007919 EPlOGLG00000003057 ORGLA12G0161900 EPlOGLG00000040244 ORGLA08G0179800 EPlOGLG00000038834 ORGLA09G0164900 ORGLA12G0033100
ORGLA12G0071900 ORGLA10G0112400 ORGLA09G0115800 ORGLA01G0316600 ORGLA03G0065100 ORGLA05G0126500 ORGLA03G0321700 EPlOGLG00000003090 ORGLA12G0028200 ORGLA09G0079700 ORGLA06G0056900 ORGLA02G0205400 ORGLA07G0126500 ORGLA02G0279000 ORGLA02G0176900 ORGLA01G0248200 EPlOGLG00000041002 ORGLA02G0206100 ORGLA04G0253000 EPlOGLG00000003105 ORGLA02G0174100 ORGLA07G0139300 ORGLA05G0149400 ORGLA09G0141600 EPlOGLG00000025450
EPlOGLG00000031454 EPlOGLG00000001591 EPlOGLG00000029876 EPlOGLG00000025432 ORGLA01G0335200 EPlOGLG00000025452 EPlOGLG00000024468 ORGLA04G0022500 ORGLA04G0178400 EPlOGLG00000016841 ORGLA06G0293000 ORGLA11G0029100 ORGLA09G0047600 ORGLA09G0016600 ORGLA05G0126900 ORGLA05G0158100 ORGLA01G0116600 ORGLA11G0121400 EPlOGLG00000020260 ORGLA02G0254100 ORGLA04G0186100 ORGLA01G0390700 EPlOGLG00000021378 ORGLA01G0095900 ORGLA05G0164000
ORGLA04G0243000 ORGLA03G0014700 ORGLA02G0289000 ORGLA05G0014000 EPlOGLG00000017941 ORGLA01G0030300 ORGLA04G0035200 ORGLA02G0182200 EPlOGLG00000000827 ORGLA03G0162700 ORGLA01G0332500 ORGLA08G0208900 ORGLA07G0189300 ORGLA03G0074900 ORGLA02G0028100 EPlOGLG00000029866 ORGLA04G0193600 ORGLA02G0319300 ORGLA03G0319300 ORGLA01G0376800 EPlOGLG00000016208 EPlOGLG00000026021 ORGLA03G0315800 ORGLA07G0149400 ORGLA01G0387800
ORGLA03G0157900 ORGLA01G0210300 ORGLA12G0065000 ORGLA01G0261300 ORGLA09G0138300 ORGLA08G0040800 EPlOGLG00000030050 ORGLA11G0030300 ORGLA03G0210700 ORGLA04G0211700 ORGLA02G0206800 EPlOGLG00000035846 ORGLA03G0307000 ORGLA10G0144500 ORGLA05G0173800 ORGLA07G0204900 ORGLA01G0209000 ORGLA03G0341000 ORGLA05G0055200 ORGLA05G0142000 ORGLA02G0259500 EPlOGLG00000026319 ORGLA02G0251900 ORGLA07G0141200 ORGLA01G0154900
ORGLA02G0193300 ORGLA07G0008700 EPlOGLG00000021454 ORGLA08G0118400 ORGLA03G0301200 MCM7 ORGLA09G0155400 ORGLA07G0191900 ORGLA06G0156400 ORGLA02G0247500 ORGLA07G0177900 ORGLA02G0148100 ORGLA04G0242200 EPlOGLG00000012971 EPlOGLG00000039051 ORGLA02G0263900 ORGLA01G0237200 ORGLA03G0319400 ORGLA11G0203100 EPlOGLG00000021788 EPlOGLG00000015168 ORGLA04G0271300 ORGLA02G0309100 EPlOGLG00000030524 ORGLA03G0117800
ORGLA10G0088100 ORGLA02G0155200 ORGLA09G0077700 ORGLA12G0200500 ORGLA03G0183500 ORGLA07G0090200 ORGLA09G0148800 ORGLA11G0130000 ORGLA01G0282400 ORGLA06G0139900 ORGLA03G0071900 ORGLA07G0207600 ORGLA03G0306000 ORGLA02G0097300 EPlOGLG00000011420 ORGLA02G0218300 EPlOGLG00000004324 ORGLA03G0343700 EPlOGLG00000018330 ORGLA12G0200300 ORGLA02G0334400 ORGLA06G0190100 ORGLA01G0096100 ORGLA03G0307100 ORGLA02G0288600
ORGLA01G0412300 ORGLA05G0134300 ORGLA05G0008500 ORGLA07G0266600 ORGLA01G0181800 ORGLA07G0174100 ORGLA03G0144000 ORGLA03G0177500 ORGLA12G0184300 ORGLA05G0214800 ORGLA03G0405600 ORGLA05G0206700 ORGLA11G0154100 ORGLA04G0178200 EPlOGLG00000002214 ORGLA04G0148300 ORGLA01G0334000 ORGLA02G0110000 EPlOGLG00000021567 ORGLA01G0347400 ORGLA02G0194300 EPlOGLG00000038649 ORGLA09G0020200 ORGLA06G0167000 ORGLA03G0318600
ORGLA12G0054800 ORGLA02G0219600 ORGLA01G0356600 ORGLA01G0121800 ORGLA06G0062000 ORGLA10G0046400 ORGLA01G0148000 ORGLA12G0043100 ORGLA08G0170700 ORGLA10G0143900 ORGLA03G0247500 ORGLA07G0093400 ORGLA04G0115600 ORGLA10G0015900 ORGLA01G0005000 ORGLA04G0139300 ORGLA11G0161300 ORGLA04G0087300 ORGLA05G0026400 ORGLA10G0090200 ORGLA03G0142400 ORGLA06G0033400 ORGLA11G0130900 ORGLA02G0243300 EPlOGLG00000008085
ORGLA03G0117700 ORGLA03G0000800 ORGLA05G0187900 ORGLA05G0142400 ORGLA05G0139600 ORGLA03G0410700 ORGLA06G0123100 ORGLA02G0133300 ORGLA10G0129900 ORGLA02G0314500 EPlOGLG00000008945 EPlOGLG00000019003 ORGLA02G0106600 ORGLA01G0398800 ORGLA05G0102800 ORGLA02G0192400 ORGLA12G0146400 ORGLA02G0056800 ORGLA08G0134100 ORGLA03G0252500 ORGLA01G0170200 ORGLA02G0272800 EPlOGLG00000025098 EPlOGLG00000015667 ORGLA07G0132700
ORGLA08G0052300 ORGLA05G0064800 ORGLA05G0171500 ORGLA05G0238000 ORGLA04G0053400 EPlOGLG00000001823 ORGLA03G0056400 ORGLA08G0163900 ORGLA08G0222100 ORGLA02G0158800 ORGLA12G0065600 ORGLA01G0050600 ORGLA04G0166000 EPlOGLG00000020221 ORGLA08G0164700 ORGLA04G0138000 ORGLA07G0017100 EPlOGLG00000003108 ORGLA03G0188200 ORGLA01G0361700 ORGLA02G0266700 ORGLA05G0155500 EPlOGLG00000016008 EPlOGLG00000018611 ORGLA04G0116900
ORGLA08G0032300 ORGLA03G0348400 ORGLA12G0000800 EPlOGLG00000008471 EPlOGLG00000008150 EPlOGLG00000029517 EPlOGLG00000013179 ORGLA01G0254700 ORGLA06G0047000 ORGLA01G0111800 EPlOGLG00000017558 ORGLA04G0207900 EPlOGLG00000031572 ORGLA09G0127100 ORGLA06G0288500 ORGLA09G0163500 EPlOGLG00000002153 EPlOGLG00000037853 ORGLA03G0060000 ORGLA04G0095700 EPlOGLG00000011065 ORGLA06G0122400 EPlOGLG00000019916 ORGLA02G0251300 ORGLA03G0327600
EPlOGLG00000039292 ORGLA10G0127400 ORGLA04G0123800 ORGLA07G0031700 ORGLA12G0093200 EPlOGLG00000002692 EPlOGLG00000040831 ORGLA02G0116000 ORGLA07G0265900 ORGLA05G0172800 EPlOGLG00000035458 ORGLA07G0142900 ORGLA01G0292200 EPlOGLG00000015479 ORGLA08G0162800 ORGLA03G0008000 ORGLA03G0116200 ORGLA08G0130500 ORGLA04G0072400 EPlOGLG00000020791 ORGLA05G0115200 ORGLA01G0299200 ORGLA07G0008600 ORGLA04G0005100 ORGLA07G0178200
ORGLA03G0073100 ORGLA01G0009000 ORGLA04G0083400 ORGLA05G0039600 ORGLA01G0300100 ORGLA03G0216800 ORGLA08G0005100 ORGLA02G0172500 ORGLA01G0308700 ORGLA04G0167100 ORGLA08G0192800 ORGLA11G0155300 ORGLA11G0044700 ORGLA02G0265400 EPlOGLG00000001175 EPlOGLG00000030054 ORGLA03G0104900 ORGLA03G0170800 ORGLA03G0047800 ORGLA07G0211100 ORGLA05G0180900 EPlOGLG00000034065 ORGLA05G0163100 ORGLA12G0165700 ORGLA12G0170300
ORGLA02G0250200 ORGLA05G0108200 ORGLA10G0070500 ORGLA03G0136600 ORGLA06G0189800 ORGLA12G0134500 ORGLA08G0052500 EPlOGLG00000033187 EPlOGLG00000002244 ORGLA07G0195000 ORGLA09G0137500 ORGLA03G0345200 ORGLA08G0141300 EPlOGLG00000020563 ORGLA02G0271400 ORGLA07G0060100 ORGLA01G0076500 EPlOGLG00000016469 ORGLA02G0244500 EPlOGLG00000004092 EPlOGLG00000029293 ORGLA01G0168000 ORGLA03G0062800 EPlOGLG00000023728 ORGLA12G0114100
ORGLA01G0295300 EPlOGLG00000001995 ORGLA01G0109900 EPlOGLG00000015006 ORGLA03G0086900 ORGLA04G0253500 ORGLA08G0041100 ORGLA03G0148900 EPlOGLG00000029430 ORGLA07G0205800 ORGLA05G0008800 ORGLA02G0331000 ORGLA03G0153300 ORGLA02G0009300 EPlOGLG00000036872 ORGLA02G0163000 ORGLA01G0312200 EPlOGLG00000023444 EPlOGLG00000019913 ORGLA05G0202900 ORGLA01G0259000 ORGLA04G0138900 ORGLA08G0118600 EPlOGLG00000033566 ORGLA07G0091400
ORGLA03G0298500 ORGLA03G0250700 ORGLA04G0107200 ORGLA04G0097800 ORGLA03G0351700 ORGLA09G0111400 ORGLA06G0194300 ORGLA07G0160100 ORGLA09G0063600 ORGLA03G0127600 EPlOGLG00000024418 EPlOGLG00000038373 ORGLA04G0147400 ORGLA03G0143000 ORGLA04G0072300 ORGLA12G0134800 ORGLA01G0349900 ORGLA06G0292200 ORGLA02G0207600 ORGLA06G0236100 ORGLA05G0002400 ORGLA03G0398300 EPlOGLG00000009655 ORGLA07G0145500 ORGLA08G0164400
ORGLA08G0030400 ORGLA04G0035100 ORGLA01G0104900 ORGLA05G0224100 EPlOGLG00000011948 ORGLA02G0072000 ORGLA04G0103600 ORGLA01G0220100 ORGLA06G0177900 ORGLA04G0172600 EPlOGLG00000016354 ORGLA07G0033300 EPlOGLG00000018607 ORGLA03G0136900 ORGLA07G0086200 ORGLA07G0129000 ORGLA01G0280600 EPlOGLG00000007614 ORGLA11G0109000 EPlOGLG00000020655 ORGLA03G0152300 ORGLA04G0212500 ORGLA02G0228900 EPlOGLG00000016157 ORGLA11G0073400
EPlOGLG00000012353 EPlOGLG00000014442 ORGLA11G0128700 ORGLA01G0311600 ORGLA04G0203800 ORGLA02G0328300 ORGLA03G0044200 ORGLA02G0145700 ORGLA11G0136700 ORGLA11G0213700 ORGLA09G0117400 ORGLA05G0206500 EPlOGLG00000018710 ORGLA03G0049500 ORGLA03G0057400 ORGLA01G0313800 ORGLA03G0362900 ORGLA01G0343200 ORGLA09G0143300 ORGLA04G0134800 ORGLA04G0156000 ORGLA06G0129700 ORGLA05G0184400 ORGLA04G0042500 ORGLA11G0044400
ORGLA07G0034500 ORGLA04G0233400 ORGLA06G0039600 ORGLA08G0171600 ORGLA05G0036900 ORGLA07G0216900 ORGLA05G0234100 ORGLA03G0160400 ORGLA01G0361000 ORGLA01G0106800 ORGLA03G0013900 ORGLA07G0184800 ORGLA05G0081700 EPlOGLG00000032380 ORGLA02G0021300 ORGLA08G0094600 ORGLA01G0330700 ORGLA11G0149500 ORGLA03G0316100 ORGLA01G0219000 ORGLA12G0114400 ORGLA12G0191500 ORGLA02G0049600 ORGLA02G0077900 EPlOGLG00000027062
ORGLA12G0152800 ORGLA11G0044300 ORGLA12G0126100 ORGLA04G0140200 EPlOGLG00000003175 ORGLA02G0058500 EPlOGLG00000012028 ORGLA04G0093600 EPlOGLG00000004225 ORGLA01G0285900 EPlOGLG00000019236 ORGLA02G0264200 ORGLA01G0013800 ORGLA08G0045000 EPlOGLG00000019791 ORGLA02G0127600 ORGLA02G0204900 ORGLA03G0265900 ORGLA01G0049900 ORGLA06G0200300 ORGLA02G0302400 EPlOGLG00000008500 ORGLA03G0090300 ORGLA03G0329500 ORGLA08G0187100
ORGLA01G0153700 ORGLA01G0187900 ORGLA11G0101100 ORGLA06G0027400 EPlOGLG00000026972 ORGLA04G0124900 ORGLA12G0016200 ORGLA09G0034600 ORGLA08G0127600 EPlOGLG00000024230 EPlOGLG00000030834 ORGLA11G0154000 ORGLA05G0008200 ORGLA06G0257500 ORGLA07G0004300 ORGLA01G0181900 ORGLA07G0201400 ORGLA05G0090200 EPlOGLG00000029856 ORGLA03G0050500 ORGLA08G0020200 ORGLA12G0170700 ORGLA09G0080700 ORGLA01G0222600 EPlOGLG00000040383
ORGLA03G0126200 EPlOGLG00000011414 ORGLA03G0316000 ORGLA01G0060500 ORGLA03G0234300 ORGLA06G0197100 ORGLA01G0395800 ORGLA01G0274300 ORGLA10G0127900 ORGLA10G0125700 ORGLA07G0096000 EPlOGLG00000031890 ORGLA04G0142000 ORGLA06G0204000 ORGLA01G0332300 ORGLA03G0111800 ORGLA01G0275500 ORGLA04G0270800 EPlOGLG00000006324 ORGLA03G0261600 ORGLA12G0034600 ORGLA03G0128100 ORGLA03G0363800 ORGLA01G0386000 ORGLA03G0338100
ORGLA01G0043600 EPlOGLG00000016424 ORGLA02G0230900 EPlOGLG00000018444 EPlOGLG00000041022 ORGLA06G0136100 EPlOGLG00000024395 ORGLA01G0292300 ORGLA02G0021200 ORGLA06G0222500 ORGLA03G0360600 ORGLA07G0110400 ORGLA04G0153800 ORGLA05G0013300 ORGLA07G0205000 ORGLA08G0007700 EPlOGLG00000019954 ORGLA07G0157500 ORGLA05G0121200 ORGLA09G0106100 ORGLA11G0151200 ORGLA11G0045100 ORGLA02G0233600 ORGLA03G0061000 ORGLA08G0088200
EPlOGLG00000038716 ORGLA11G0100800 ORGLA04G0262300 ORGLA01G0306500 ORGLA01G0241300 ORGLA02G0254400 ORGLA09G0137700 ORGLA07G0258800 ORGLA11G0139100 ORGLA03G0304400 ORGLA08G0078300 ORGLA01G0056400 ORGLA09G0115100 ORGLA04G0210200 ORGLA03G0155600 ORGLA01G0323400 ORGLA04G0233000 ORGLA08G0118800 ORGLA03G0209500 EPlOGLG00000019413 ORGLA02G0285300 ORGLA02G0295400 ORGLA03G0250500 ORGLA05G0010200 ORGLA02G0009400
EPlOGLG00000040612 ORGLA05G0124400 ORGLA07G0213400 ORGLA04G0112000 ORGLA01G0278500 ORGLA03G0417400 EPlOGLG00000016151 ORGLA01G0081500 ORGLA08G0054100 ORGLA10G0146500 ORGLA07G0204500 ORGLA04G0246600 ORGLA07G0123500 ORGLA01G0315600 ORGLA06G0185100 ORGLA04G0204500 ORGLA08G0079800 ORGLA05G0207200 ORGLA01G0406000 EPlOGLG00000004011 ORGLA01G0124000 ORGLA05G0169700 ORGLA03G0046500 ORGLA06G0095000 ORGLA01G0205900
ORGLA05G0216600 ORGLA01G0067900 ORGLA01G0061300 ORGLA07G0017300 EPlOGLG00000031852 ORGLA03G0255600 ORGLA01G0369900 ORGLA01G0192900 ORGLA01G0302900 ORGLA05G0204400 ORGLA09G0149000 ORGLA01G0158800 ORGLA08G0003100 ORGLA03G0308200 EPlOGLG00000020518 EPlOGLG00000030663 ORGLA08G0033000 ORGLA05G0094400 ORGLA01G0037500 EPlOGLG00000023633 ORGLA11G0041600 ORGLA02G0311100 EPlOGLG00000025121 ORGLA12G0012600 ORGLA09G0121000
ORGLA06G0024700 EPlOGLG00000003730 EPlOGLG00000017773 ORGLA01G0346000 ORGLA01G0040200 ORGLA05G0165300 ORGLA02G0321300 EPlOGLG00000034636 EPlOGLG00000028185 ORGLA04G0141900 ORGLA04G0075800 ORGLA01G0175400 ORGLA07G0118900 ORGLA06G0229000 EPlOGLG00000027045 ORGLA06G0229600 ORGLA03G0122600 ORGLA04G0091900 ORGLA05G0112900 ORGLA06G0147400 ORGLA11G0048100 EPlOGLG00000015404 ORGLA09G0083700 ORGLA07G0259900 ORGLA09G0021300
ORGLA08G0160900 EPlOGLG00000020068 ORGLA03G0378600 EPlOGLG00000031476 ORGLA03G0155700 ORGLA04G0102400 ORGLA03G0045900 EPlOGLG00000002101 EPlOGLG00000015690 ORGLA08G0190800 ORGLA07G0168900 EPlOGLG00000013293 EPlOGLG00000034821 ORGLA02G0256300 ORGLA06G0132800 ORGLA10G0146000 ORGLA08G0078000 EPlOGLG00000038018 ORGLA03G0111900 ORGLA06G0001500 ORGLA01G0134300 ORGLA02G0244600 ORGLA06G0169800 ORGLA03G0328900 ORGLA12G0113600
ORGLA08G0203000 EPlOGLG00000022796 ORGLA01G0401000 ORGLA06G0132400 ORGLA04G0007400 ORGLA12G0175500 ORGLA02G0276000 ORGLA01G0126100 ORGLA04G0109000 ORGLA03G0011700 ORGLA07G0034300 ORGLA08G0108600 ORGLA01G0319100 ORGLA01G0384400 ORGLA02G0198000 ORGLA02G0241900 ORGLA01G0066600 Ogl12g0041P16_9 ORGLA04G0162900 ORGLA05G0207000 ORGLA03G0111500 ORGLA06G0065400 EPlOGLG00000026349 ORGLA02G0274000 ORGLA07G0076600
ORGLA03G0051400 EPlOGLG00000021761 ORGLA01G0074200 ORGLA03G0163900 ORGLA01G0280500 ORGLA02G0057500 ORGLA04G0165700 ORGLA03G0349500 ORGLA09G0087300 ORGLA09G0165400 EPlOGLG00000021159 ORGLA09G0091200 ORGLA12G0140100 ORGLA08G0023800 ORGLA10G0107400 ORGLA07G0206200 EPlOGLG00000027104 EPlOGLG00000016645 ORGLA12G0071700 ORGLA04G0223900 ORGLA11G0018000 EPlOGLG00000028630 ORGLA01G0043700 ORGLA12G0018700 ORGLA03G0343500
EPlOGLG00000015557 ORGLA07G0127700 ORGLA02G0187000 ORGLA02G0300000 ORGLA12G0156900 ORGLA01G0405600 ORGLA07G0074300 EPlOGLG00000029389 ORGLA01G0267100 ORGLA10G0139300 ORGLA06G0073200 ORGLA11G0214700 ORGLA12G0161300 EPlOGLG00000018615 ORGLA12G0024600 ORGLA04G0051300 ORGLA06G0058400 ORGLA07G0263900 EPlOGLG00000038046 EPlOGLG00000019925 ORGLA08G0031600 ORGLA09G0163300 EPlOGLG00000040795 EPlOGLG00000024071 ORGLA05G0064600
ORGLA03G0357600 ORGLA02G0218400 ORGLA05G0226400 ORGLA05G0241300 ORGLA06G0024500 ORGLA02G0054400 EPlOGLG00000001660 ORGLA03G0114900 ORGLA09G0075900 ORGLA04G0232400 ORGLA03G0146500 ORGLA01G0068400 ORGLA07G0066600 ORGLA03G0109000 ORGLA12G0078200 ORGLA02G0218100 ORGLA07G0092500 ORGLA01G0215900 ORGLA08G0158600 ORGLA03G0384100 ORGLA08G0192900 EPlOGLG00000001953 ORGLA01G0220300 ORGLA03G0112400 ORGLA09G0066300
ORGLA03G0382700 ORGLA04G0160400 ORGLA01G0000500 ORGLA01G0348000 ORGLA01G0271300 ORGLA07G0211800 ORGLA03G0068900 Ogl11g0031P10_17 ORGLA03G0094000 EPlOGLG00000021579 ORGLA09G0078000 EPlOGLG00000007093 ORGLA04G0176800 EPlOGLG00000008176 ORGLA04G0206300 ORGLA03G0187200 EPlOGLG00000037311 ORGLA08G0137200 ORGLA01G0270500 EPlOGLG00000034960 ORGLA05G0105200 EPlOGLG00000002636 ORGLA08G0021500 ORGLA07G0130300 ORGLA04G0054400
ORGLA04G0107000 ORGLA06G0033500 ORGLA03G0054100 ORGLA01G0140000 ORGLA08G0072700 ORGLA12G0034800 ORGLA12G0033200 ORGLA08G0184900 ORGLA02G0294300 ORGLA10G0095200 ORGLA03G0121200 ORGLA03G0374400 ORGLA03G0125700 ORGLA05G0166300 ORGLA02G0102100 ORGLA03G0055500 ORGLA06G0049700 ORGLA04G0207100 ORGLA01G0217800 ORGLA04G0159400 ORGLA08G0177200 EPlOGLG00000001965 EPlOGLG00000014025 ORGLA12G0046600 EPlOGLG00000008541
ORGLA06G0008200 ORGLA09G0012600 ORGLA07G0216800 ORGLA04G0165500 EPlOGLG00000011398 ORGLA11G0219900 EPlOGLG00000037693 ORGLA07G0004100 ORGLA01G0069600 ORGLA06G0160700 ORGLA05G0196700 ORGLA12G0183900 ORGLA01G0253800 ORGLA01G0349500 ORGLA07G0005700 EPlOGLG00000000816 ORGLA02G0016800 ORGLA04G0189000 ORGLA08G0118100 EPlOGLG00000003148 ORGLA10G0157900 ORGLA01G0388700 ORGLA09G0130300 ORGLA03G0044800 ORGLA02G0227700
EPlOGLG00000014565 ORGLA05G0021400 ORGLA02G0019900 ORGLA04G0126800 ORGLA04G0087000 ORGLA01G0096300 ORGLA01G0279200 ORGLA02G0035100 ORGLA04G0215100 ORGLA01G0040500 ORGLA11G0160300 ORGLA03G0250100 ORGLA12G0118300 ORGLA04G0007200 ORGLA08G0203100 ORGLA03G0317400 ORGLA03G0217300 ORGLA12G0011800 ORGLA05G0225500 ORGLA12G0051500 ORGLA03G0175000 ORGLA06G0001000 ORGLA06G0172000 ORGLA10G0150800 ORGLA11G0178000
ORGLA02G0102800 EPlOGLG00000030614 ORGLA03G0270900 ORGLA10G0154700 ORGLA09G0078100 ORGLA02G0232200 EPlOGLG00000020019 ORGLA06G0270700 ORGLA11G0033000 ORGLA09G0108700 ORGLA05G0032300 ORGLA04G0212100 ORGLA03G0293900 ORGLA03G0095200 ORGLA07G0117100 ORGLA06G0243700 ORGLA03G0039100 ORGLA07G0213800 ORGLA02G0213200 ORGLA05G0224600 ORGLA04G0235200 ORGLA01G0222400 ORGLA06G0168500 EPlOGLG00000030584 EPlOGLG00000006981
EPlOGLG00000016349 ORGLA06G0134800 ORGLA03G0126100 ORGLA01G0177200 ORGLA12G0122600 ORGLA11G0203000 ORGLA03G0393700 EPlOGLG00000037903 ORGLA04G0115900 ORGLA06G0053900 ORGLA02G0092900 ORGLA03G0042000 ORGLA07G0218100 EPlOGLG00000019412 ORGLA09G0121100 ORGLA09G0133900 ORGLA03G0170500 EPlOGLG00000024754 ORGLA02G0296300 ORGLA08G0110000 EPlOGLG00000031053 EPlOGLG00000012997 ORGLA03G0155200 ORGLA08G0217600 ORGLA01G0208800
ORGLA01G0058800 ORGLA10G0146400 ORGLA09G0135800 EPlOGLG00000028106 ORGLA03G0308800 ORGLA01G0253300 ORGLA09G0176800 ORGLA07G0170000 ORGLA03G0137300 EPlOGLG00000030085 ORGLA02G0320000 ORGLA08G0039800 ORGLA01G0004700 ORGLA04G0101000 ORGLA07G0186400 EPlOGLG00000024319 ORGLA04G0153500 ORGLA06G0163800 ORGLA08G0091600 ORGLA01G0143000 ORGLA05G0017700 ORGLA12G0158900 ORGLA10G0139700 ORGLA01G0044600 ORGLA09G0032100
ORGLA11G0094700 ORGLA02G0250900 EPlOGLG00000041035 ORGLA02G0133200 ORGLA04G0070600 EPlOGLG00000020595 ORGLA05G0152000 ORGLA09G0019000 ORGLA03G0020300 ORGLA02G0268700 ORGLA03G0294600 EPlOGLG00000019907 ORGLA01G0319800 ORGLA01G0073700 ORGLA01G0294000 ORGLA01G0161400 ORGLA05G0030700 ORGLA10G0028200 ORGLA04G0220100 EPlOGLG00000005041 ORGLA02G0060400 EPlOGLG00000001273 ORGLA01G0273500 ORGLA01G0313400 ORGLA03G0031400
ORGLA10G0042600 ORGLA11G0042400 EPlOGLG00000030793 ORGLA03G0340600 ORGLA02G0181900 ORGLA07G0206500 ORGLA01G0044100 ORGLA02G0110700 ORGLA01G0353900 ORGLA05G0122600 ORGLA08G0011400 ORGLA03G0328700 EPlOGLG00000018442 ORGLA08G0133000 ORGLA12G0008200 ORGLA01G0209800 ORGLA02G0284300 EPlOGLG00000038156 ORGLA09G0138100 ORGLA03G0226300 ORGLA12G0128300 EPlOGLG00000001558 ORGLA03G0305400 ORGLA08G0075900 ORGLA07G0218500
ORGLA03G0068000 ORGLA05G0198500 ORGLA03G0297000 ORGLA05G0200900 ORGLA07G0123800 EPlOGLG00000024320 ORGLA01G0391900 ORGLA11G0015900 EPlOGLG00000006568 ORGLA12G0164700 ORGLA02G0302100 ORGLA02G0169400 ORGLA06G0084000 EPlOGLG00000018164 ORGLA06G0167700 ORGLA06G0017600 ORGLA02G0271800 ORGLA05G0048600 EPlOGLG00000020022 ORGLA03G0288400 ORGLA07G0173700 ORGLA06G0153600 ORGLA01G0316400 ORGLA09G0087400 ORGLA05G0208300
EPlOGLG00000023104 EPlOGLG00000011937 ORGLA06G0109400 ORGLA01G0142700 ORGLA03G0280300 ORGLA10G0022300 ORGLA03G0130800 ORGLA03G0061400 ORGLA01G0363100 ORGLA07G0147600 ORGLA05G0049200 ORGLA04G0072200 ORGLA10G0147600 ORGLA03G0138900 ORGLA02G0295000 ORGLA07G0210500 ORGLA09G0167900 ORGLA03G0333500 ORGLA01G0305100 ORGLA09G0017500 ORGLA02G0011700 ORGLA03G0363000 ORGLA08G0012100 EPlOGLG00000018101 ORGLA07G0118500
ORGLA03G0125300 ORGLA01G0259500 ORGLA03G0411600 ORGLA05G0058000 ORGLA03G0031800 ORGLA06G0040700 EPlOGLG00000016569 ORGLA01G0334200 EPlOGLG00000003059 ORGLA03G0277600 ORGLA02G0330700 ORGLA06G0100800 ORGLA03G0320600 ORGLA02G0065600 ORGLA11G0105500 ORGLA06G0150800 EPlOGLG00000002430 ORGLA12G0120700 EPlOGLG00000015978 ORGLA10G0125600 EPlOGLG00000024840 ORGLA02G0198500 EPlOGLG00000018865 ORGLA03G0103800 ORGLA05G0019800
EPlOGLG00000003082 ORGLA03G0177200 ORGLA02G0170800 ORGLA09G0003200 ORGLA03G0386000 ORGLA09G0136100 ORGLA03G0167400 ORGLA01G0062900 ORGLA07G0015200 EPlOGLG00000036979 EPlOGLG00000017177 ORGLA02G0275800 ORGLA12G0002600 ORGLA03G0169200 ORGLA10G0168700 ORGLA06G0044100 ORGLA05G0109200 ORGLA03G0316600 ORGLA01G0407500 ORGLA11G0010400 ORGLA02G0315800 ORGLA11G0114700 ORGLA04G0102000 ORGLA01G0235100 ORGLA11G0048200
ORGLA03G0133100 ORGLA02G0284200 ORGLA06G0077400 ORGLA02G0205300 ORGLA11G0198500 ORGLA03G0075000 ORGLA03G0370300 ORGLA03G0380600 EPlOGLG00000029450 EPlOGLG00000014856 ORGLA03G0308400 ORGLA03G0266000 ORGLA04G0205600 ORGLA03G0132400 ORGLA03G0342900 ORGLA03G0348200 ORGLA08G0066900 ORGLA10G0157300 ORGLA08G0145900 ORGLA02G0177600 ORGLA03G0364900 ORGLA07G0175500 EPlOGLG00000002584 EPlOGLG00000030586 EPlOGLG00000029337
EPlOGLG00000035817 ORGLA07G0040400 ORGLA12G0135300 ORGLA02G0288900 ORGLA03G0240100 ORGLA02G0323700 ORGLA02G0100500 EPlOGLG00000017181 ORGLA08G0028400 EPlOGLG00000008822 ORGLA09G0159900 ORGLA04G0234200 EPlOGLG00000004242 ORGLA06G0073100 EPlOGLG00000030677 ORGLA04G0109600 ORGLA05G0229900 ORGLA03G0078400 ORGLA09G0087600 ORGLA02G0052000 ORGLA04G0149200 ORGLA01G0328400 ORGLA11G0094300 ORGLA01G0300900 ORGLA04G0126000
ORGLA09G0095500 ORGLA05G0147600 ORGLA02G0305800 ORGLA08G0219900 ORGLA08G0132700 ORGLA01G0300700 ORGLA02G0269200 ORGLA01G0077800 EPlOGLG00000020107 ORGLA03G0187000 ORGLA05G0206100 ORGLA01G0377500 ORGLA04G0121200 ORGLA10G0030000 ORGLA02G0229700 EPlOGLG00000031452 ORGLA07G0027200 ORGLA05G0172200 ORGLA04G0200300 ORGLA08G0104700 ORGLA01G0120900 ORGLA07G0082600 ORGLA04G0221000 ORGLA11G0010600 ORGLA10G0052400
ORGLA03G0067900 ORGLA10G0082800 ORGLA06G0111300 ORGLA08G0224700 ORGLA11G0008900 ORGLA03G0091200 ORGLA02G0261800 ORGLA01G0279800 ORGLA09G0112000 EPlOGLG00000031350 ORGLA08G0173700 EPlOGLG00000037088 EPlOGLG00000041020 EPlOGLG00000020168 EPlOGLG00000026198 ORGLA08G0176900 ORGLA04G0173800 ORGLA01G0126800 ORGLA08G0026900 ORGLA03G0106400 ORGLA02G0177100 ORGLA01G0364900 ORGLA03G0282100 ORGLA06G0105600 ORGLA02G0015500
ORGLA01G0391400 ORGLA03G0132700 EPlOGLG00000004143 ORGLA03G0050600 ORGLA01G0078700 ORGLA07G0201200 ORGLA10G0119400 ORGLA04G0179400 ORGLA12G0035600 ORGLA03G0074400 ORGLA05G0045200 ORGLA03G0334400 ORGLA05G0061500 ORGLA03G0348800 ORGLA02G0304900 ORGLA07G0264100 ORGLA05G0112300 ORGLA05G0048200 ORGLA07G0222900 EPlOGLG00000025215 ORGLA05G0079000 ORGLA04G0188000 ORGLA02G0264000 ORGLA08G0101800 ORGLA12G0132700
ORGLA07G0217200 ORGLA03G0163800 ORGLA02G0184200 ORGLA08G0232400 ORGLA03G0159000 ORGLA02G0209000 ORGLA09G0162200 ORGLA03G0145400 ORGLA09G0059200 ORGLA12G0203600 ORGLA12G0079300 EPlOGLG00000041030 ORGLA02G0319400 ORGLA05G0054400 ORGLA09G0094800 EPlOGLG00000034750 ORGLA06G0166800 ORGLA12G0144000 ORGLA08G0163400 EPlOGLG00000032357 ORGLA03G0202400 ORGLA06G0045700 ORGLA03G0095600 EPlOGLG00000038572 ORGLA02G0285500
ORGLA04G0103100 ORGLA02G0077500 ORGLA11G0063400 ORGLA01G0159900 EPlOGLG00000017970 ORGLA04G0051200 ORGLA02G0145900 ORGLA04G0121500 ORGLA03G0372400 ORGLA03G0069500 ORGLA05G0215800 ORGLA04G0206900 EPlOGLG00000019865 ORGLA03G0084800 ORGLA03G0162300 ORGLA02G0312700 ORGLA10G0051200 ORGLA03G0156500 ORGLA02G0014900 ORGLA04G0160800 ORGLA06G0020000 ORGLA01G0261900 ORGLA04G0255600 ORGLA04G0223500 ORGLA04G0114500
EPlOGLG00000015422 ORGLA06G0073500 EPlOGLG00000021416 ORGLA11G0179800 ORGLA03G0347700 ORGLA12G0162300 ORGLA01G0253100 EPlOGLG00000007953 ORGLA07G0196200 ORGLA04G0049400 ORGLA07G0207500 ORGLA01G0047100 ORGLA10G0112600 ORGLA07G0020400 ORGLA03G0110500 ORGLA10G0102800 ORGLA06G0169600 ORGLA06G0018000 ORGLA12G0135900 ORGLA05G0178900 ORGLA07G0005500 ORGLA02G0137300 ORGLA03G0144800 ORGLA06G0120100 ORGLA08G0057300
ORGLA01G0185100 ORGLA03G0134500 ORGLA02G0244300 ORGLA12G0130700 ORGLA07G0104200 ORGLA03G0089100 EPlOGLG00000013234 ORGLA01G0248100 ORGLA01G0190700 ORGLA06G0181400 ORGLA11G0062900 ORGLA07G0129200 ORGLA05G0110300 ORGLA06G0056100 ORGLA05G0074200 ORGLA07G0100200 ORGLA07G0164100 ORGLA02G0233200 ORGLA08G0188800 EPlOGLG00000027109 ORGLA01G0001600 ORGLA03G0193200 ORGLA08G0100700 ORGLA08G0019700 EPlOGLG00000033951
EPlOGLG00000037371 ORGLA04G0215900 ORGLA12G0050500 ORGLA02G0257600 EPlOGLG00000019842 ORGLA02G0192700 ORGLA02G0283700 ORGLA05G0059200 ORGLA09G0162300 ORGLA11G0113400 ORGLA05G0052200 ORGLA09G0119900 ORGLA01G0088800 ORGLA01G0327800 ORGLA06G0212400 ORGLA12G0170400 ORGLA03G0304300 EPlOGLG00000020496 EPlOGLG00000020291 ORGLA04G0035500 ORGLA03G0076100 ORGLA11G0009700 ORGLA01G0080200 ORGLA04G0138100 ORGLA02G0263200
ORGLA01G0372400 ORGLA04G0067600 ORGLA01G0043900 ORGLA02G0013100 ORGLA01G0412600 ORGLA01G0340100 ORGLA03G0405900 ORGLA05G0028900 ORGLA10G0149500 ORGLA08G0144700 ORGLA02G0049300 EPlOGLG00000032060 ORGLA05G0202400 ORGLA07G0192200 ORGLA03G0390400 EPlOGLG00000034616 ORGLA01G0365900 ORGLA06G0223900 ORGLA01G0087000 ORGLA08G0064700 ORGLA04G0074900 ORGLA02G0042300 EPlOGLG00000009293 ORGLA04G0265600 ORGLA04G0190900
ORGLA01G0374300 ORGLA03G0026600 ORGLA12G0146500 ORGLA06G0067400 ORGLA04G0122400 ORGLA03G0148600 ORGLA01G0359300 ORGLA05G0222700 ORGLA03G0087900 ORGLA03G0312100 ORGLA02G0284700 ORGLA07G0266800 EPlOGLG00000001625 ORGLA06G0219500 ORGLA01G0176400 ORGLA02G0317500 ORGLA01G0180600 ORGLA07G0175100 ORGLA04G0070300 ORGLA07G0253800 ORGLA01G0232700 ORGLA03G0302700 ORGLA02G0258500 ORGLA10G0020200 ORGLA08G0019500
ORGLA07G0129300 EPlOGLG00000008811 ORGLA09G0039300 EPlOGLG00000030099 EPlOGLG00000010916 ORGLA01G0237900 ORGLA08G0044600 ORGLA03G0368900 ORGLA01G0145400 ORGLA02G0073300 ORGLA05G0106200 ORGLA05G0037100 ORGLA03G0138700 ORGLA04G0278500 ORGLA05G0023900 ORGLA06G0230400 ORGLA03G0313700 EPlOGLG00000024001 ORGLA05G0048300 EPlOGLG00000003756 ORGLA09G0154600 ORGLA09G0097400 ORGLA02G0258200 ORGLA12G0015200 ORGLA11G0134500
ORGLA12G0026000 ORGLA07G0153400 ORGLA01G0324700 ORGLA08G0170000 ORGLA08G0005800 ORGLA10G0128000 ORGLA05G0245100 ORGLA08G0135000 ORGLA03G0311700 EPlOGLG00000020689 ORGLA02G0051500 ORGLA06G0164000 ORGLA03G0164200 ORGLA09G0058400 ORGLA01G0249500 ORGLA06G0168300 ORGLA01G0287900 EPlOGLG00000013733 ORGLA01G0259900 ORGLA06G0118300 ORGLA08G0029700 EPlOGLG00000029438 ORGLA11G0080900 ORGLA03G0224800 ORGLA06G0060500
ORGLA03G0380900 ORGLA01G0160800 ORGLA07G0266900 ORGLA12G0203400 ORGLA02G0287200 ORGLA01G0282500 ORGLA06G0038800 ORGLA02G0051300 ORGLA07G0112600 ORGLA12G0084600 ORGLA07G0254700 ORGLA03G0382600 EPlOGLG00000020282 ORGLA07G0185100 ORGLA01G0012100 ORGLA03G0310200 ORGLA06G0204900 EPlOGLG00000010712 ORGLA09G0108600 ORGLA07G0136100 ORGLA04G0180300 ORGLA06G0222100 ORGLA05G0008600 EPlOGLG00000025939 EPlOGLG00000013050

Regulon: ORGLA04G0165700 targets
